One subsystem of EMBL GEMs Bacillus mannanilyticus JCM 10596, a genome-scale metabolic model of Bacillus mannanilyticus JCM 10596: 7 reactions and 1 gene.
The model file names no subsystems; reactions are grouped by the subsystem or pathway that their identifiers have in BiGG, VMH, KEGG or MetaCyc, so a group may be only a fragment of its pathway.

1. 4 hydroxyphenylacetate 3 monooxygenase nadh, EC 1.14.14.9
   H+ + Nicotinamide adenine dinucleotide - reduced + O2 + 4-Hydroxyphenylacetate -> H2O + Nicotinamide adenine dinucleotide + 3-4-Dihydroxyphenylacetate  (cytosol)

2. 3 4 dihydroxyphenylacetate 2 3 dioxygenase, EC 1.13.11.15
   O2 + 3-4-Dihydroxyphenylacetate -> H+ + 2-Hydroxy-5-carboxymethylmuconate-Semialdehyde  (cytosol)

3. 4 carboxy 2 hydroxymuconate 6 semialdehyde dehydrogenase, EC 1.2.1.60
   H2O + Nicotinamide adenine dinucleotide + 2-Hydroxy-5-carboxymethylmuconate-Semialdehyde -> 2 H+ + Nicotinamide adenine dinucleotide - reduced + 5-Carboxymethyl-2-hydroxymuconate  (cytosol)

4. 5 carboxymethyl 2 hydroxymuconate delta isomerase, EC 5.3.3.10
   5-Carboxymethyl-2-hydroxymuconate -> 5-Carboxy-2-oxohept-3-enedioate  (cytosol)
   Genes: WP_025025459.1

5. 5 carboxy 2 oxohept 3 enedioate decarboxylation
   H+ + 5-Carboxy-2-oxohept-3-enedioate -> CO2 + 2-Hydroxyhepta-2-4-dienedioate  (cytosol)

6. 2hh24dd hydratase
   H2O + 2-Hydroxyhepta-2-4-dienedioate -> 4-Hydroxy-2-ketopimelate  (cytosol)

7. 4h2kpi Lyase, EC 4.1.2.52
   4-Hydroxy-2-ketopimelate -> Pyruvate + Succinic semialdehyde  (cytosol)

Subsystem: 4 hydroxyphenylacetate catabolism